A KEGG organism pathway
Organism: Triticum aestivum (bread wheat) (Eukaryotes > Plants > Monocots > Grass family)
Derived from the reference map by orthology, which does not show that the pathway is active here.

[Reaction sequence 1]
1. D-Ribulose 1,5-bisphosphate => 2-Phosphoglycolate + 3-Phospho-D-glycerate. D-Ribulose 1,5-bisphosphate + Oxygen <=> 3-Phospho-D-glycerate + 2-Phosphoglycolate (R03140, EC 4.1.1.39). Catalysed by ribulose-bisphosphate carboxylase large chain: 123166275, 123061424, rbcL (803091), 123119056, 123069406, 123123053, 100049018, 123055349; ribulose-bisphosphate carboxylase small chain: 123043394, 123043396, 123043397, 123043398, 123043399, 123043400, 123043401, 123187222, 123187223, 123187224, 123187225, 123187226, 123187227, 123187228, 123111524, 123111526, 123051262, 123051263, 123051264, 123051265, 123051266, 123051267, 123103336, 123103338, 123120777, 123120782.
2. 2-Phosphoglycolate => Glycolate. 2-Phosphoglycolate + H2O <=> Glycolate + Orthophosphate (R01334, EC 3.1.3.18). Catalysed by phosphoglycolate phosphatase: 123111570, 123045862, 123189614, 123103377, 123120902, 123053736.
3. Glycolate + Oxygen <=> Glyoxylate + Hydrogen peroxide (R00475, EC 1.1.3.15). Catalysed by (S)-2-hydroxy-acid oxidase: 123044208, 123187942, 123044949, 123188736, 123113580, 123046776, 123190480, 123052086, 123104178, 123121936, 123052852, 123123107, 123105314, 123054632.
4. Hydrogen peroxide => Oxygen. 2 Hydrogen peroxide <=> Oxygen + 2 H2O (R00009, EC 1.11.1.6). Catalysed by catalase: CAT1 (543190), 123131745, 542902, 123168517, 123098877, 123135609, 123105808, 100682478, 123161507.
5. From the product of step 3: Glyoxylate + L-Glutamate => 2-Oxoglutarate + Glycine. Glycine + 2-Oxoglutarate <=> Glyoxylate + L-Glutamate (R00372, EC 2.6.1.4, 2.6.1.44). Catalysed by alanine-glyoxylate transaminase / serine-glyoxylate transaminase / serine-pyruvate transaminase: 123151055, 123155556, 123164287; glutamate--glyoxylate aminotransferase: 123045110, 123188854, 123052946.
Alternative to step 5: Glyoxylate => Glycine. L-Alanine + Glyoxylate <=> Pyruvate + Glycine (R00369, EC 2.6.1.44). Catalysed by alanine-glyoxylate transaminase / serine-glyoxylate transaminase / serine-pyruvate transaminase: 123151055, 123155556, 123164287; glutamate--glyoxylate aminotransferase: 123045110, 123188854, 123052946.
6. Glycine => L-Serine. 5,10-Methylenetetrahydrofolate + Glycine + H2O <=> Tetrahydrofolate + L-Serine (R00945, EC 2.1.2.1). Catalysed by glycine hydroxymethyltransferase: 123128436, 123096060, 123046970, 123079940, 123062770, 123190643, 123052367, 123086926, 123181675, 123054800, 123071594, 123091051.
7. L-Serine + Glyoxylate <=> Hydroxypyruvate + Glycine (R00588, EC 2.6.1.45). Catalysed by alanine-glyoxylate transaminase / serine-glyoxylate transaminase / serine-pyruvate transaminase: 123151055, 123155556, 123164287.
8. Hydroxypyruvate => D-Glycerate. D-Glycerate + NAD+ <=> Hydroxypyruvate + NADH + H+ (R01388, EC 1.1.1.29, 1.1.1.81). Catalysed by glycerate dehydrogenase: 123131541, 123135337, 123142882; glyoxylate/hydroxypyruvate reductase: 123187043, 123187044, 123187045, 123040100, 123048271, 123083200, 123083229, 123083259, 123051081, 123051097, 123051099, 123159750, 123184308, 123043191, 123043229, 123043232. Alternatively: D-Glycerate + NADP+ <=> Hydroxypyruvate + NADPH + H+ (R01392, EC 1.1.1.79, 1.1.1.81). Catalysed by glyoxylate/hydroxypyruvate reductase: 123187043, 123187044, 123187045, 123040100, 123048271, 123083200, 123083229, 123083259, 123051081, 123051097, 123051099, 123159750, 123184308, 123043191, 123043229, 123043232; glyoxylate/succinic semialdehyde reductase: 123078433, 123132484, 123136555, 123069969, 123144062.
9. D-Glycerate => 3-Phospho-D-glycerate. ATP + D-Glycerate <=> ADP + 3-Phospho-D-glycerate (R01514, EC 2.7.1.31). Catalysed by D-glycerate 3-kinase: 123061860, 123078962, 123070552.
10. From the product of step 7: Glycine => Ammonia. Glycine + Tetrahydrofolate + NAD+ <=> 5,10-Methylenetetrahydrofolate + Ammonia + CO2 + NADH + H+ (R01221, EC 1.4.1.27). Catalysed by glycine cleavage system P protein (glycine dehydrogenase): 123078832, 123061740, 123070375; dihydrolipoyl dehydrogenase: 123113336, 123189229, 123038214, 123038886, 123114079, 123180227, 123180580, 123180603, 123108104; glycine cleavage system T protein (aminomethyltransferase): 123046778, 123039408, 123190483, 123054633; glycine cleavage system H protein: 543355, 123145544, 123188811, 123188814, 123188815, 123114260, 123132623, 123136660, 123176075, 123086470, 123138290, 123181033, 123144153.

[Reaction sequence 2]
1. Acetyl-CoA + Oxaloacetate <=> Citrate. Citrate + CoA <=> Acetyl-CoA + H2O + Oxaloacetate (R00351, EC 2.3.3.1). Catalysed by citrate synthase: 123113497, 123132662, 123101294, 123136754, 123123023, 123105232, 123144240.
2. Citrate <=> cis-Aconitate. Citrate <=> cis-Aconitate + H2O (R01325, EC 4.2.1.3). Catalysed by aconitate hydratase: 123093677, 100682506, 123146225, 123061060, 123169042, 123150387, 123098925, 123069648, 123069649, 123139919, 123105863.
3. cis-Aconitate <=> Isocitrate. Isocitrate <=> cis-Aconitate + H2O (R01900, EC 4.2.1.3). Catalysed by aconitate hydratase: 123093677, 100682506, 123146225, 123061060, 123169042, 123150387, 123098925, 123069648, 123069649, 123139919, 123105863.
4. Isocitrate => Glyoxylate. Isocitrate <=> Succinate + Glyoxylate (R00479, EC 4.1.3.1). Catalysed by isocitrate/methylisocitrate lyase: 123044645, 100682407, 123052517.
5. Acetyl-CoA + Glyoxylate <=> (S)-Malate. (S)-Malate + CoA <=> Acetyl-CoA + H2O + Glyoxylate (R00472, EC 2.3.3.9). Catalysed by malate synthase: 123189581, 123053707, 123041565.
6. (S)-Malate <=> Oxaloacetate. (S)-Malate + NAD+ <=> Oxaloacetate + NADH + H+ (R00342, EC 1.1.1.37). Catalysed by malate dehydrogenase: 543356, 123121388, 123181082; malate dehydrogenase: 123078683, 123147663, 123148291, 123061608, 123113465, 123169447, 123063924, 123119122, 123101999, 123069208, 123157230, 123070231, 543109, 123141350, 123105182, 123182718, 123183216, 123110116.

[Further reactions]
Acetyl-CoA => Acetoacetyl-CoA. 2 Acetyl-CoA <=> CoA + Acetoacetyl-CoA (R00238, EC 2.3.1.9). Catalysed by acetyl-CoA C-acetyltransferase: 123076730, 123187055, 123059755, 123114758, 123101313, 123051108, 123068180, 123120873, 123142559, 123043238.
Formate <=> CO2. Formate + NAD+ <=> H+ + CO2 + NADH (R00519, EC 1.17.1.9). Catalysed by formate dehydrogenase: 123165559, 123150759, 123099310, 123137944, 543428, 123145246.
Oxalate => Oxalyl-CoA. ATP + Oxalate + CoA <=> AMP + Diphosphate + Oxalyl-CoA (R01558, EC 6.2.1.8). Catalysed by oxalate---CoA ligase: 123191122, 123047502, 123055296.
Glycolate <=> Glyoxylate. Glycolate + NADP+ <=> Glyoxylate + NADPH + H+ (R00465, EC 1.1.1.79). Catalysed by glyoxylate/hydroxypyruvate reductase: 123187043, 123187044, 123187045, 123040100, 123048271, 123083200, 123083229, 123083259, 123051081, 123051097, 123051099, 123159750, 123184308, 123043191, 123043229, 123043232; glyoxylate/succinic semialdehyde reductase: 123078433, 123132484, 123136555, 123069969, 123144062.
Glycolate <=> Glyoxylate. Glycolate + NAD+ <=> Glyoxylate + NADH + H+ (R00717, EC 1.1.1.29). Catalysed by glycerate dehydrogenase: 123131541, 123135337, 123142882.
L-Glutamate => L-Glutamine. ATP + L-Glutamate + Ammonia <=> ADP + Orthophosphate + L-Glutamine (R00253, EC 6.3.1.2). Catalysed by glutamine synthetase: 123128319, 123145423, 123095878, 123047011, 123098202, 780676, 123085134, 123138166, 123087101, 123054841, 123090862, 123092924.
L-Glutamine + 2-Oxoglutarate => L-Glutamate. 2 L-Glutamate + 2 Oxidized ferredoxin <=> L-Glutamine + 2-Oxoglutarate + 2 Reduced ferredoxin + 2 H+ (R00021, EC 1.4.7.1). Catalysed by glutamate synthase (ferredoxin): 123043871, 123187649, 123051744.
Acetate => Acetyl-CoA. ATP + Acetate + CoA <=> AMP + Diphosphate + Acetyl-CoA (R00235, EC 6.2.1.1). Catalysed by acetyl-CoA synthetase: 123128986, 123146167, 123045367, 123189120, 123053209, 123139862; acetate/butyrate---CoA ligase: 123097693, 123097694, 123085654, 123085655, 123092373, 123092374.
N-Formylderivatives => Formate. Formamide + H2O <=> Formate + Ammonia (R00524, EC 3.5.1.49). Catalysed by formamidase: 123060124, 123128844, 123079274, 123062160, 123139312, 123139641, 123070883, 123070884, 123142088.
N-Formylderivatives => Formate. 10-Formyltetrahydrofolate + H2O <=> Formate + Tetrahydrofolate (R00944, EC 3.5.1.10). Catalysed by formyltetrahydrofolate deformylase: 123093942, 123099146, 123106112.

[Compounds on the reference map, across all species]
Oxygen; CO2; Ammonia; Pyruvate; Acetyl-CoA; L-Glutamate; 2-Oxoglutarate; Hydrogen peroxide; Acetate; Oxaloacetate; Glycine; Succinate; Glyoxylate; Formate; L-Glutamine; L-Serine; Succinyl-CoA; Propanoyl-CoA; Glycerone phosphate; Butanoyl-CoA; (S)-Malate; Citrate; Glycolate; Hydroxypyruvate; 3-Phospho-D-glycerate; Oxalate; D-Glycerate; Glycolaldehyde; Isocitrate; Oxalyl-CoA; Acetoacetyl-CoA; cis-Aconitate; meso-Tartaric acid; 2-Phospho-D-glycerate; (S)-Methylmalonyl-CoA; Formyl-CoA; Crotonoyl-CoA; Pentanoyl-CoA; (R,R)-Tartaric acid; Dihydroxyfumarate; 2-Phosphoglycolate; 4-Hydroxy-2-oxoglutarate; 2-Hydroxy-3-oxopropanoate; D-Ribulose 1,5-bisphosphate; (R)-Methylmalonyl-CoA; Ethylene glycol; Mesaconate; 3-Ethylmalate; 3-Oxalomalate; 3-Propylmalate; Formyl phosphate; 2-Hydroxy-3-oxoadipate; 2-Hydroxy-3-oxosuccinate; trans-2,3-Epoxysuccinate; (R)-3-Hydroxybutanoyl-CoA; L-threo-3-Methylaspartate; L-Malyl-CoA; L-erythro-3-Methylmalyl-CoA; 2-Methylfumaryl-CoA; N-Formylderivatives; (2S)-Ethylmalonyl-CoA; (2S)-Methylsuccinyl-CoA; (2R)-Ethylmalonyl-CoA; D-Ribulose 1-phosphate

Name of this pathway: Glyoxylate and dicarboxylate metabolism - Triticum aestivum (bread wheat)
KEGG pathway taes00630
Class: Metabolism > Carbohydrate metabolism

[Modules complete in this genome]
Glyoxylate cycle (M00012)
Glycine cleavage system (M00621)
Photorespiration (M00532)

[Related pathways]
Glycolysis / Gluconeogenesis; Citrate cycle (TCA cycle); Pentose phosphate pathway; Ascorbate and aldarate metabolism; Fatty acid degradation; Purine metabolism; Alanine, aspartate and glutamate metabolism; Glycine, serine and threonine metabolism; Pyruvate metabolism; Carbon fixation by Calvin cycle; Vitamin B6 metabolism; Nitrogen metabolism
